Organism: Shewanella psychrophila. Proteins placed by automatic annotation (unreviewed entries).

Member: enoyl-[acyl-carrier-protein] reductase (NADH) (EC 1.3.1.9); trans-2-enoyl-CoA reductase (NAD(+)) (EC 1.3.1.44). Genes: fabV (Sps_01876, A0A1S6HNF7)
  a 2,3-saturated acyl-[ACP] + NAD(+) = a (2E)-enoyl-[ACP] + NADH + H(+) [RHEA:10240]
  a 2,3-saturated acyl-CoA + NAD(+) = a (2E)-enoyl-CoA + NADH + H(+) [RHEA:18177]
Member: beta-ketoacyl-[acyl-carrier-protein] synthase III (EC 2.3.1.180). Genes: fabH (Sps_01365, A0A1S6HLZ5), fabH (Sps_03409, A0A1S6HSM7)
  malonyl-[ACP] + acetyl-CoA + H(+) = 3-oxobutanoyl-[ACP] + CO2 + CoA [RHEA:12080]
Member: 3-hydroxyacyl-[acyl-carrier-protein] dehydratase (EC 4.2.1.59); trans-2-decenoyl-[acyl-carrier-protein] isomerase (EC 5.3.3.14). Genes: fabA (Sps_00604, A0A1S6HJV7)
  a (3R)-hydroxyacyl-[ACP] = a (2E)-enoyl-[ACP] + H2O [RHEA:13097]
  (3R)-hydroxydecanoyl-[ACP] = (2E)-decenoyl-[ACP] + H2O [RHEA:41860]
  (2E)-decenoyl-[ACP] = (3Z)-decenoyl-[ACP] [RHEA:23568]
Member: 3-oxoacyl-[acyl-carrier-protein] reductase (EC 1.1.1.100). Genes: Sps_01363 (A0A1S6HLY8)
  a (3R)-hydroxyacyl-[ACP] + NADP(+) = a 3-oxoacyl-[ACP] + NADPH + H(+) [RHEA:17397]
Member: beta-ketoacyl-[acyl-carrier-protein] synthase I (EC 2.3.1.41). Genes: Sps_01774 (A0A1S6HN48)
  a fatty acyl-[ACP] + malonyl-[ACP] + H(+) = a 3-oxoacyl-[ACP] + holo-[ACP] + CO2 [RHEA:22836]
  (3Z)-decenoyl-[ACP] + malonyl-[ACP] + H(+) = 3-oxo-(5Z)-dodecenoyl-[ACP] + holo-[ACP] + CO2 [RHEA:54940]
Member: beta-ketoacyl-[acyl-carrier-protein] synthase I (EC 2.3.1.41); beta-ketoacyl-[acyl-carrier-protein] synthase II (EC 2.3.1.179). Genes: Sps_01361 (A0A1S6HLZ9)
  a fatty acyl-[ACP] + malonyl-[ACP] + H(+) = a 3-oxoacyl-[ACP] + holo-[ACP] + CO2 [RHEA:22836]
  (9Z)-hexadecenoyl-[ACP] + malonyl-[ACP] + H(+) = 3-oxo-(11Z)-octadecenoyl-[ACP] + holo-[ACP] + CO2 [RHEA:55040]
Other members. Genes: Sps_00220 (A0A1S6HIT6), acpP (Sps_01362, A0A1S6HM11), Sps_01766 (A0A1S6HN38), Sps_02187 (A0A1S6HP97), Sps_03032 (A0A1S6HRN3), acpP (Sps_03331, A0A1S6HSD8), Sps_03345 (A0A1S6HSJ3), Sps_03342 (A0A1S6HSP9)

Pathway: fatty acid biosynthesis (lipid metabolism) in Shewanella psychrophila.
